Phosphatidylglycerol biosynthesis in Gouania willdenowi

Class: Phospholipid metabolism. Proteins placed by automatic annotation (unreviewed entries).

Sub-pathway: phosphatidylglycerol from CDP-diacylglycerol
Step 1 of 2: CDP-diacylglycerol--glycerol-3-phosphate 1-phosphatidyltransferase (EC 2.7.8.5). Genes: pgs1 (A0A8C5DL84)
  a CDP-1,2-diacyl-sn-glycerol + sn-glycerol 3-phosphate = a 1,2-diacyl-sn-glycero-3-phospho-(1'-sn-glycero-3'-phosphate) + CMP + H(+) [RHEA:12593]
